A KEGG organism pathway
Organism: Kwoniella shivajii (Eukaryotes > Fungi > Basidiomycetes > Tremellomycetes)
Genes are placed on KEGG's reference pathway by orthology. The organism may not use every step.

Genes:
* IL334_000194 (87952325): (RefSeq) 5S ribosomal RNA [K01981]
* IL334_000843 (87952974): (RefSeq) 5S ribosomal RNA [K01981]
* IL334_000969 (87953100): (RefSeq) 5S ribosomal RNA [K01981]
* IL334_001168 (87953299): (RefSeq) 5S ribosomal RNA [K01981]
* IL334_001525 (87953656): (RefSeq) 5S ribosomal RNA [K01981]
* IL334_001859 (87953990): (RefSeq) 5S ribosomal RNA [K01981]
* IL334_001889 (87954020): (RefSeq) 5S ribosomal RNA [K01981]
* IL334_002451 (87954582): (RefSeq) 5S ribosomal RNA [K01981]
* IL334_002641 (87954772): (RefSeq) 5S ribosomal RNA [K01981]
* IL334_002659 (87954790): (RefSeq) 5S ribosomal RNA [K01981]
* IL334_002771 (87954902): (RefSeq) 5S ribosomal RNA [K01981]
* IL334_002988 (87955119): (RefSeq) 5S ribosomal RNA [K01981]
* IL334_003026 (87955157): (RefSeq) 5S ribosomal RNA [K01981]
* IL334_003347 (87955478): (RefSeq) 5S ribosomal RNA [K01981]
* IL334_003395 (87955526): (RefSeq) 5S ribosomal RNA [K01981]
* IL334_003947 (87956078): (RefSeq) 5S ribosomal RNA [K01981]
* IL334_004257 (87956388): (RefSeq) 5S ribosomal RNA [K01981]
* IL334_004275 (87956406): (RefSeq) 5S ribosomal RNA [K01981]
* IL334_004316 (87956447): (RefSeq) 5S ribosomal RNA [K01981]
* IL334_004734 (87956865): (RefSeq) 5S ribosomal RNA [K01981]
* IL334_004749 (87956880): (RefSeq) 5S ribosomal RNA [K01981]
* IL334_005497 (87957628): (RefSeq) 5S ribosomal RNA [K01981]
* IL334_005545 (87957676): (RefSeq) 5S ribosomal RNA [K01981]
* IL334_006082 (87958212): (RefSeq) 5S ribosomal RNA [K01981]
* IL334_006545 (87958675): (RefSeq) 5S ribosomal RNA [K01981]
* IL334_006562 (87958692): (RefSeq) 5S ribosomal RNA [K01981]
* IL334_006635 (87958765): (RefSeq) 5S ribosomal RNA [K01981]
* IL334_007197 (87959327): (RefSeq) 5S ribosomal RNA [K01981]
* IL334_007401 (87959531): (RefSeq) 40S ribosomal protein S0 [K02998]
* IL334_002146 (87954277): (RefSeq) 40S ribosomal protein S2 [K02981]
* IL334_003133 (87955264): (RefSeq) 40S ribosomal protein S3 [K02985]
* IL334_004340 (87956471): (RefSeq) 40S ribosomal protein S1 [K02984]
* IL334_007751 (87959881): (RefSeq) 40S ribosomal protein S4-B [K02987]
* IL334_000374 (87952505): (RefSeq) 40S ribosomal protein S5 [K02989]
* IL334_004725 (87956856): (RefSeq) uncharacterized protein [K02991]
* IL334_007099 (87959229): (RefSeq) uncharacterized protein [K02993]
* IL334_007014 (87959144): (RefSeq) ribosomal protein S8.e [K02995]
* IL334_006575 (87958705): (RefSeq) 40S ribosomal protein S9 [K02997]
* IL334_006210 (87958340): (RefSeq) uncharacterized protein [K02947]
* IL334_007649 (87959779): (RefSeq) 40S ribosomal protein S11 [K02949]
* IL334_000415 (87952546): (RefSeq) uncharacterized protein [K02951]
* IL334_004726 (87956857): (RefSeq) 40S ribosomal protein S13 [K02953]
* IL334_006158 (87958288): (RefSeq) 40S ribosomal protein S14 [K02955]
* IL334_005875 (87958005): (RefSeq) 40S ribosomal protein S15 [K02958]
* IL334_000452 (87952583): (RefSeq) 40S ribosomal protein S22-A [K02957]
* IL334_004172 (87956303): (RefSeq) uncharacterized protein [K02960]
* IL334_004740 (87956871): (RefSeq) 40S ribosomal protein S17-A [K02962]
* IL334_001446 (87953577): (RefSeq) 40S ribosomal protein S18 [K02964]
* IL334_002888 (87955019): (RefSeq) uncharacterized protein [K02966]
* IL334_002552 (87954683): (RefSeq) 40S ribosomal protein S20 [K02969]
* IL334_004898 (87957029): (RefSeq) uncharacterized protein [K02971]
* IL334_006998 (87959128): (RefSeq) 40S ribosomal protein S23 [K02973]
* IL334_005025 (87957156): (RefSeq) uncharacterized protein [K02974]
* IL334_006529 (87958659): (RefSeq) uncharacterized protein [K02975]
* IL334_001768 (87953899): (RefSeq) uncharacterized protein [K02976]
* IL334_006705 (87958835): (RefSeq) 40S ribosomal protein S27 [K02978]
* IL334_004778 (87956909): (RefSeq) ubiquitin-40S ribosomal protein S27a [K02977]
* IL334_004629 (87956760): (RefSeq) 40S ribosomal protein S28 [K02979]
* IL334_002301 (87954432): (RefSeq) guanine nucleotide-binding protein subunit beta-like protein [K14753]
* IL334_004994 (87957125): (RefSeq) uncharacterized protein [K02967]
* IL334_004356 (87956487): (RefSeq) uncharacterized protein [K02986]
* IL334_006307 (87958437): (RefSeq) uncharacterized protein [K02988]
* IL334_005292 (87957423): (RefSeq) ribosomal protein S6 [K02990]
* IL334_002578 (87954709): (RefSeq) uncharacterized protein [K02992]
* IL334_002340 (87954471): (RefSeq) uncharacterized protein [K02994]
* IL334_005519 (87957650): (RefSeq) uncharacterized protein [K02996]
* IL334_007075 (87959205): (RefSeq) ribosomal protein S10 [K02946]
* IL334_007212 (87959342): (RefSeq) uncharacterized protein [K02948]
* IL334_002132 (87954263): (RefSeq) ribosomal protein S12 [K02950]
* IL334_003502 (87955633): (RefSeq) uncharacterized protein [K02952]
* IL334_004129 (87956260): (RefSeq) uncharacterized protein [K02954]
* IL334_007701 (87959831): (RefSeq) uncharacterized protein [K02956]
* IL334_000660 (87952791): (RefSeq) ribosomal protein S16 [K02959]
* IL334_000945 (87953076): (RefSeq) uncharacterized protein [K02961]
* IL334_003613 (87955744): (RefSeq) ribosomal protein S18 [K02963]
* IL334_000551 (87952682): (RefSeq) uncharacterized protein [K02965]
* IL334_004721 (87956852): (RefSeq) uncharacterized protein [K17402]
* IL334_000105 (87952236): (RefSeq) uncharacterized protein [K17408]
* IL334_006753 (87958883): (RefSeq) uncharacterized protein [K17411]
* IL334_007781 (87959911): (RefSeq) uncharacterized protein [K17413]
* IL334_003805 (87955936): (RefSeq) uncharacterized protein [K17417]
* IL334_000549 (87952680): (RefSeq) 60S ribosomal protein L3 [K02925]
* IL334_001566 (87953697): (RefSeq) uncharacterized protein [K02930]
* IL334_002839 (87954970): (RefSeq) uncharacterized protein [K02932]
* IL334_005429 (87957560): (RefSeq) uncharacterized protein [K02934]
* IL334_007630 (87959760): (RefSeq) uncharacterized protein [K02937]
* IL334_002386 (87954517): (RefSeq) uncharacterized protein [K02936]
* IL334_000434 (87952565): (RefSeq) 60S ribosomal protein L2-A [K02938]
* IL334_003060 (87955191): (RefSeq) uncharacterized protein [K02940]
* IL334_004064 (87956195): (RefSeq) 60S ribosomal protein L10 [K02866]
* IL334_005324 (87957455): (RefSeq) 60S ribosomal protein L1-A [K02865]
* IL334_001402 (87953533): (RefSeq) 60S ribosomal protein L11 [K02868]
* IL334_002267 (87954398): (RefSeq) 60S ribosomal protein L12 [K02870]
* IL334_001317 (87953448): (RefSeq) uncharacterized protein [K02873]
* IL334_001366 (87953497): (RefSeq) ribosomal protein L13 [K02872]
* IL334_001582 (87953713): (RefSeq) uncharacterized protein [K02875]
* IL334_002268 (87954399): (RefSeq) 60S ribosomal protein L15-A [K02877]
* IL334_004993 (87957124): (RefSeq) ribosomal protein L22 [K02880]
* IL334_004812 (87956943): (RefSeq) uncharacterized protein [K02883]
* IL334_001610 (87953741): (RefSeq) uncharacterized protein [K02882]
* IL334_007102 (87959232): (RefSeq) uncharacterized protein [K02885]
* IL334_006574 (87958704): (RefSeq) uncharacterized protein [K02889]
* IL334_004551 (87956682): (RefSeq) uncharacterized protein [K02891]
* IL334_000371 (87952502): (RefSeq) 60S ribosomal protein L23 [K02894]
* IL334_002942 (87955073): (RefSeq) 60S ribosomal protein L25 [K02893]
* IL334_006654 (87958784): (RefSeq) uncharacterized protein [K02896]
* IL334_007755 (87959885): (RefSeq) uncharacterized protein [K02896]
* IL334_004394 (87956525): (RefSeq) ribosomal protein L24 [K02898]
* IL334_007601 (87959731): (RefSeq) uncharacterized protein [K02901]
* IL334_004051 (87956182): (RefSeq) uncharacterized protein [K02900]
* IL334_004430 (87956561): (RefSeq) uncharacterized protein [K02903]
* IL334_003276 (87955407): (RefSeq) 60S ribosomal protein [K02908]
* IL334_007470 (87959600): (RefSeq) uncharacterized protein [K02910]
* IL334_001356 (87953487): (RefSeq) uncharacterized protein [K02912]
* IL334_007462 (87959592): (RefSeq) uncharacterized protein [K02915]
* IL334_007617 (87959747): (RefSeq) uncharacterized protein [K02918]
* IL334_006074 (87958204): (RefSeq) uncharacterized protein [K02917]
* IL334_005537 (87957668): (RefSeq) uncharacterized protein [K02920]
* IL334_002878 (87955009): (RefSeq) 60S ribosomal protein L37 [K02922]
* IL334_004301 (87956432): (RefSeq) 60S ribosomal protein L37a [K02921]
* IL334_002387 (87954518): (RefSeq) uncharacterized protein [K02923]
* IL334_003405 (87955536): (RefSeq) ubiquitin-60S ribosomal protein L40 [K02927]
* IL334_005740 (87957870): (RefSeq) uncharacterized protein [K02941]
* IL334_007631 (87959761): (RefSeq) 60S acidic ribosomal protein P1 [K02942]
* IL334_006309 (87958439): (RefSeq) 60S acidic ribosomal protein P2 [K02943]
* IL334_007815 (87959945): (RefSeq) uncharacterized protein [K02863]
* IL334_006614 (87958744): (RefSeq) uncharacterized protein [K02886]
* IL334_006579 (87958709): (RefSeq) 50S ribosomal protein L3 [K02906]
* IL334_004174 (87956305): (RefSeq) 50S ribosomal protein L4 [K02926]
* IL334_002613 (87954744): (RefSeq) uncharacterized protein [K02931]
* IL334_006696 (87958826): (RefSeq) uncharacterized protein [K02933]
* IL334_004308 (87956439): (RefSeq) uncharacterized protein [K02864]
* IL334_007399 (87959529): (RefSeq) ribosomal protein L11 [K02867]
* IL334_006173 (87958303): (RefSeq) ribosomal protein L7/L12 [K02935]
* IL334_004118 (87956249): (RefSeq) ribosomal protein L13 [K02871]
* IL334_007328 (87959458): (RefSeq) ribosomal protein L15 [K02876]
* IL334_004939 (87957070): (RefSeq) ribosomal protein L17 [K02879]
* IL334_002607 (87954738): (RefSeq) ribosomal protein L19 [K02884]
* IL334_005222 (87957353): (RefSeq) uncharacterized protein [K02890]
* IL334_001639 (87953770): (RefSeq) uncharacterized protein [K02892]
* IL334_000396 (87952527): (RefSeq) uncharacterized protein [K02895]
* IL334_007742 (87959872): (RefSeq) ribosomal protein L27 [K02899]
* IL334_005325 (87957456): (RefSeq) uncharacterized protein [K02902]
* IL334_002582 (87954713): (RefSeq) ribosomal protein L32 [K02911]
* IL334_003073 (87955204): (RefSeq) ribosomal protein L34 [K02914]
* IL334_000114 (87952245): (RefSeq) ribosomal protein L35 [K02916]
* IL334_000357 (87952488): (RefSeq) 50S ribosomal protein L36 [K02919]
* IL334_003564 (87955695): (RefSeq) uncharacterized protein [K17421]
* IL334_003800 (87955931): (RefSeq) uncharacterized protein [K17422]
* IL334_007158 (87959288): (RefSeq) uncharacterized protein [K17424]
* IL334_000972 (87953103): (RefSeq) uncharacterized protein [K17427]
* IL334_007210 (87959340): (RefSeq) uncharacterized protein [K17428]
* IL334_002807 (87954938): (RefSeq) uncharacterized protein [K17430]
* IL334_001677 (87953808): (RefSeq) uncharacterized protein [K17435]
* IL334_006169 (87958299): (RefSeq) uncharacterized protein [K17438]
* IL334_006983 (87959113): (RefSeq) uncharacterized protein [K17439]
* IL334_005225 (87957356): (RefSeq) uncharacterized protein [K17440]
* IL334_001046 (87953177)

The pathway described above: Ribosome - Kwoniella shivajii
KEGG pathway ksh03010
Class: Genetic Information Processing > Translation
